MapMan bin: Protein homeostasis > ubiquitin-proteasome system > ubiquitin-fold protein deconjugation > SUMO deconjugation > protease (ELS)
Species: Gossypium hirsutum
Database: MapMan bin assignment (PLAZA 5.0)
Identifier: 19.2.3.2.1
Parent bin: Protein homeostasis > ubiquitin-proteasome system > ubiquitin-fold protein deconjugation > SUMO deconjugation

Genes assigned to this bin (5):
- Gohir.A01G032900
- Gohir.A10G164400
- Gohir.D01G023484
- Gohir.D06G136300
- Gohir.D10G170600
